Lipoic acid metabolism - Carica papaya (papaya)
KEGG pathway cpap00785
Organism: Carica papaya (papaya) (Eukaryotes > Plants > Eudicots > Papaya family)
Genes are placed on KEGG's reference pathway by orthology. The organism may not use every step.
Class: Metabolism > Metabolism of cofactors and vitamins

[Pyruvate oxidation, pyruvate => acetyl-CoA (module M00307, complete in this genome)]
1) Pyruvate + Thiamin diphosphate => 2-(alpha-Hydroxyethyl)thiamine diphosphate. Pyruvate + Thiamin diphosphate <=> 2-(alpha-Hydroxyethyl)thiamine diphosphate + CO2 (R00014, EC 1.2.4.1). Catalysed by pyruvate dehydrogenase E1 component subunit alpha: 110806882, 110822713; pyruvate dehydrogenase E1 component subunit beta: MAB1 (110823011), 110826317.
2) 2-(alpha-Hydroxyethyl)thiamine diphosphate + Enzyme N6-(lipoyl)lysine <=> [Dihydrolipoyllysine-residue acetyltransferase] S-acetyldihydrolipoyllysine + Thiamin diphosphate (R03270, EC 1.2.4.1). Catalysed by pyruvate dehydrogenase E1 component subunit alpha: 110806882, 110822713; pyruvate dehydrogenase E1 component subunit beta: MAB1, 110826317.
3) [Dihydrolipoyllysine-residue acetyltransferase] S-acetyldihydrolipoyllysine => Acetyl-CoA + Enzyme N6-(dihydrolipoyl)lysine. Acetyl-CoA + Enzyme N6-(dihydrolipoyl)lysine <=> CoA + [Dihydrolipoyllysine-residue acetyltransferase] S-acetyldihydrolipoyllysine (R02569, EC 2.3.1.12). Catalysed by pyruvate dehydrogenase E2 component (dihydrolipoyllysine-residue acetyltransferase): LTA3 (110809184), 110810411, EMB3003 (110813323), 110823275.
* Alternative to steps 1-3: Pyruvate => Acetyl-CoA. Pyruvate + CoA + NAD+ <=> Acetyl-CoA + CO2 + NADH + H+ (R00209, EC 1.2.1.104). Catalysed by pyruvate dehydrogenase E1 component subunit alpha: 110806882, 110822713; pyruvate dehydrogenase E1 component subunit beta: MAB1, 110826317; dihydrolipoyl dehydrogenase: 110808357, 110815252; pyruvate dehydrogenase E2 component (dihydrolipoyllysine-residue acetyltransferase): LTA3, 110810411, EMB3003, 110823275.
4) Enzyme N6-(dihydrolipoyl)lysine <=> Enzyme N6-(lipoyl)lysine. Enzyme N6-(dihydrolipoyl)lysine + NAD+ <=> Enzyme N6-(lipoyl)lysine + NADH + H+ (R07618, EC 1.8.1.4). Catalysed by dihydrolipoyl dehydrogenase: 110808357, 110815252.

[Lipoic acid biosynthesis, plants and bacteria, octanoyl-ACP => dihydrolipoyl-E2/H (module M00881, complete in this genome)]
1) Octanoyl-[acp] => [Lipoyl-carrier protein E2]-N6-octanoyl-L-lysine. Octanoyl-[acp] + Lipoyl-carrier protein E2 <=> [Lipoyl-carrier protein E2]-N6-octanoyl-L-lysine + Acyl-carrier protein (R12427, EC 2.3.1.181). Catalysed by lipoyl(octanoyl) transferase: 110813558.
2) [Lipoyl-carrier protein E2]-N6-octanoyl-L-lysine => Enzyme N6-(dihydrolipoyl)lysine. [Lipoyl-carrier protein E2]-N6-octanoyl-L-lysine + [Fe-S] cluster scaffold protein carrying a [4Fe-4S]2+ cluster + 2 S-Adenosyl-L-methionine + 2 Reduced [2Fe-2S] ferredoxin + 8 H+ <=> Enzyme N6-(dihydrolipoyl)lysine + [Fe-S] cluster scaffold protein + 2 Hydrogen sulfide + 4 Fe2+ + 2 L-Methionine + 2 5'-Deoxyadenosine + 2 Oxidized [2Fe-2S] ferredoxin (R12423, EC 2.8.1.8). Catalysed by lipoyl synthase: 110810678.
3) From the substrate of step 1: Octanoyl-[acp] => [Glycine cleavage system H]-N6-octanoyl-L-lysine. Octanoyl-[acp] + Glycine cleavage system H <=> [Glycine cleavage system H]-N6-octanoyl-L-lysine + Acyl-carrier protein (R12428, EC 2.3.1.181). Catalysed by lipoyl(octanoyl) transferase: 110813558; lipoyl(octanoyl) transferase 2: LIP2 (110809678).
4) [Glycine cleavage system H]-N6-octanoyl-L-lysine => Dihydrolipoylprotein. [Glycine cleavage system H]-N6-octanoyl-L-lysine + [Fe-S] cluster scaffold protein carrying a [4Fe-4S]2+ cluster + 2 S-Adenosyl-L-methionine + 2 Reduced [2Fe-2S] ferredoxin + 8 H+ <=> Dihydrolipoylprotein + [Fe-S] cluster scaffold protein + 2 Hydrogen sulfide + 4 Fe2+ + 2 L-Methionine + 2 5'-Deoxyadenosine + 2 Oxidized [2Fe-2S] ferredoxin (R12424, EC 2.8.1.8). Catalysed by lipoyl synthase: 110810678.

[Glycine cleavage system (module M00621, complete in this genome)]
1) Glycine + Lipoylprotein <=> [Protein]-S8-aminomethyldihydrolipoyllysine + CO2 (R03425, EC 1.4.4.2). Catalysed by glycine cleavage system P protein (glycine dehydrogenase): 110822049.
2) [Protein]-S8-aminomethyldihydrolipoyllysine + Tetrahydrofolate <=> Dihydrolipoylprotein + 5,10-Methylenetetrahydrofolate + Ammonia (R04125, EC 2.1.2.10). Catalysed by glycine cleavage system T protein (aminomethyltransferase): 110808051.
3) Dihydrolipoylprotein <=> Lipoylprotein. Dihydrolipoylprotein + NAD+ <=> Lipoylprotein + NADH + H+ (R03815, EC 1.8.1.4). Catalysed by dihydrolipoyl dehydrogenase: 110808357, 110815252.
4) From the substrate of step 2: Glycine + Tetrahydrofolate => Ammonia + 5,10-Methylenetetrahydrofolate. Glycine + Tetrahydrofolate + NAD+ <=> 5,10-Methylenetetrahydrofolate + Ammonia + CO2 + NADH + H+ (R01221, EC 1.4.1.27). Catalysed by glycine cleavage system P protein (glycine dehydrogenase): 110822049; dihydrolipoyl dehydrogenase: 110808357, 110815252; glycine cleavage system T protein (aminomethyltransferase): 110808051; glycine cleavage system H protein: 110808772, 110811414.

[Further reactions]
* Links Enzyme N6-(dihydrolipoyl)lysine + 2-Methylpropanoyl-CoA and [Dihydrolipoyllysine-residue (2-methylpropanoyl)transferase] S-(2-methylpropanoyl)dihydrolipoyllysine. 2-Methylpropanoyl-CoA + Enzyme N6-(dihydrolipoyl)lysine <=> CoA + [Dihydrolipoyllysine-residue (2-methylpropanoyl)transferase] S-(2-methylpropanoyl)dihydrolipoyllysine (R02662, EC 2.3.1.168). Catalysed by 2-oxoisovalerate dehydrogenase E2 component (dihydrolipoyl transacylase): BCE2 (110815092).
* Links Enzyme N6-(dihydrolipoyl)lysine + (S)-2-Methylbutanoyl-CoA and [Dihydrolipoyllysine-residue (2-methylpropanoyl)transferase] S-(2-methylbutanoyl)dihydrolipoyllysine. (S)-2-Methylbutanoyl-CoA + Enzyme N6-(dihydrolipoyl)lysine <=> CoA + [Dihydrolipoyllysine-residue (2-methylpropanoyl)transferase] S-(2-methylbutanoyl)dihydrolipoyllysine (R03174, EC 2.3.1.168). Catalysed by 2-oxoisovalerate dehydrogenase E2 component (dihydrolipoyl transacylase): BCE2.
* Links Enzyme N6-(dihydrolipoyl)lysine + 3-Methylbutanoyl-CoA and [Dihydrolipoyllysine-residue (2-methylpropanoyl)transferase] S-(3-methylbutanoyl)dihydrolipoyllysine. 3-Methylbutanoyl-CoA + Enzyme N6-(dihydrolipoyl)lysine <=> CoA + [Dihydrolipoyllysine-residue (2-methylpropanoyl)transferase] S-(3-methylbutanoyl)dihydrolipoyllysine (R04097, EC 2.3.1.168). Catalysed by 2-oxoisovalerate dehydrogenase E2 component (dihydrolipoyl transacylase): BCE2.
* 2-Oxoglutarate + Thiamin diphosphate => 3-Carboxy-1-hydroxypropyl-ThPP. 2-Oxoglutarate + Thiamin diphosphate <=> 3-Carboxy-1-hydroxypropyl-ThPP + CO2 (R00621, EC 1.2.4.2). Catalysed by 2-oxoglutarate dehydrogenase E1 component: 110807749.
* 3-Carboxy-1-hydroxypropyl-ThPP + Enzyme N6-(lipoyl)lysine <=> [Dihydrolipoyllysine-residue succinyltransferase] S-succinyldihydrolipoyllysine + Thiamin diphosphate (R03316, EC 1.2.4.2). Catalysed by 2-oxoglutarate dehydrogenase E1 component: 110807749.
* Links Thiamin diphosphate + 3-Methyl-2-oxobutanoic acid and 2-Methyl-1-hydroxypropyl-ThPP. 3-Methyl-2-oxobutanoic acid + Thiamin diphosphate <=> 2-Methyl-1-hydroxypropyl-ThPP + CO2 (R07599, EC 1.2.4.4). Catalysed by 2-oxoisovalerate dehydrogenase E1 component subunit alpha: 110816126, 110818147; 2-oxoisovalerate dehydrogenase E1 component subunit beta: 110809588.
* Links 2-Methyl-1-hydroxypropyl-ThPP + Enzyme N6-(lipoyl)lysine and Thiamin diphosphate + [Dihydrolipoyllysine-residue (2-methylpropanoyl)transferase] S-(2-methylpropanoyl)dihydrolipoyllysine. 2-Methyl-1-hydroxypropyl-ThPP + Enzyme N6-(lipoyl)lysine <=> [Dihydrolipoyllysine-residue (2-methylpropanoyl)transferase] S-(2-methylpropanoyl)dihydrolipoyllysine + Thiamin diphosphate (R07600, EC 1.2.4.4). Catalysed by 2-oxoisovalerate dehydrogenase E1 component subunit alpha: 110816126, 110818147; 2-oxoisovalerate dehydrogenase E1 component subunit beta: 110809588.
* Links Thiamin diphosphate + 4-Methyl-2-oxopentanoate and 3-Methyl-1-hydroxybutyl-ThPP. 4-Methyl-2-oxopentanoate + Thiamin diphosphate <=> 3-Methyl-1-hydroxybutyl-ThPP + CO2 (R07601, EC 1.2.4.4). Catalysed by 2-oxoisovalerate dehydrogenase E1 component subunit alpha: 110816126, 110818147; 2-oxoisovalerate dehydrogenase E1 component subunit beta: 110809588.
* Links 3-Methyl-1-hydroxybutyl-ThPP + Enzyme N6-(lipoyl)lysine and Thiamin diphosphate + [Dihydrolipoyllysine-residue (2-methylpropanoyl)transferase] S-(3-methylbutanoyl)dihydrolipoyllysine. 3-Methyl-1-hydroxybutyl-ThPP + Enzyme N6-(lipoyl)lysine <=> [Dihydrolipoyllysine-residue (2-methylpropanoyl)transferase] S-(3-methylbutanoyl)dihydrolipoyllysine + Thiamin diphosphate (R07602, EC 1.2.4.4). Catalysed by 2-oxoisovalerate dehydrogenase E1 component subunit alpha: 110816126, 110818147; 2-oxoisovalerate dehydrogenase E1 component subunit beta: 110809588.
* Links Thiamin diphosphate + (S)-3-Methyl-2-oxopentanoic acid and 2-Methyl-1-hydroxybutyl-ThPP. (S)-3-Methyl-2-oxopentanoic acid + Thiamin diphosphate <=> 2-Methyl-1-hydroxybutyl-ThPP + CO2 (R07603, EC 1.2.4.4). Catalysed by 2-oxoisovalerate dehydrogenase E1 component subunit alpha: 110816126, 110818147; 2-oxoisovalerate dehydrogenase E1 component subunit beta: 110809588.
* Links 2-Methyl-1-hydroxybutyl-ThPP + Enzyme N6-(lipoyl)lysine and Thiamin diphosphate + [Dihydrolipoyllysine-residue (2-methylpropanoyl)transferase] S-(2-methylbutanoyl)dihydrolipoyllysine. 2-Methyl-1-hydroxybutyl-ThPP + Enzyme N6-(lipoyl)lysine <=> [Dihydrolipoyllysine-residue (2-methylpropanoyl)transferase] S-(2-methylbutanoyl)dihydrolipoyllysine + Thiamin diphosphate (R07604, EC 1.2.4.4). Catalysed by 2-oxoisovalerate dehydrogenase E1 component subunit alpha: 110816126, 110818147; 2-oxoisovalerate dehydrogenase E1 component subunit beta: 110809588.
* [Dihydrolipoyllysine-residue succinyltransferase] S-glutaryldihydrolipoyllysine => Enzyme N6-(dihydrolipoyl)lysine + Glutaryl-CoA. Glutaryl-CoA + Enzyme N6-(dihydrolipoyl)lysine <=> CoA + [Dihydrolipoyllysine-residue succinyltransferase] S-glutaryldihydrolipoyllysine (R02571, EC 2.3.1.61). Catalysed by 2-oxoglutarate dehydrogenase E2 component (dihydrolipoamide succinyltransferase): 110812305.
* [Dihydrolipoyllysine-residue succinyltransferase] S-succinyldihydrolipoyllysine => Succinyl-CoA + Enzyme N6-(dihydrolipoyl)lysine. Succinyl-CoA + Enzyme N6-(dihydrolipoyl)lysine <=> CoA + [Dihydrolipoyllysine-residue succinyltransferase] S-succinyldihydrolipoyllysine (R02570, EC 2.3.1.61). Catalysed by 2-oxoglutarate dehydrogenase E2 component (dihydrolipoamide succinyltransferase): 110812305.

[Modules complete in this genome]
* Glycine cleavage system (M00621)
* Pyruvate oxidation, pyruvate => acetyl-CoA (M00307)
* Lipoic acid biosynthesis, plants and bacteria, octanoyl-ACP => dihydrolipoyl-E2/H (M00881)
* Lipoic acid biosynthesis, eukaryotes, octanoyl-ACP => dihydrolipoyl-H (M00882)
